UMP biosynthesis via salvage pathway in Phialocephala subalpina

Class: Pyrimidine metabolism. Proteins placed by automatic annotation (unreviewed entries).

Sub-pathway: UMP from uridine
Step 1 of 1: uridine/cytidine kinase (EC 2.7.1.48). Genes: PAC_13325 (A0A1L7XEI9)
  cytidine + ATP = CMP + ADP + H(+) [RHEA:24674]
  uridine + ATP = UMP + ADP + H(+) [RHEA:16825]
